Organism: Secale cereale
Source: MapMan bin assignment (PLAZA 5.0)

Genes assigned to this bin (2):
- GWHGASIY031927
- GWHGASIY001171

MapMan bin: Chromatin organisation > nucleosome remodeling > ISWI chromatin remodeling complexes > shared ATPase component (CHR11/CHR17)
Identifier: 12.4.2.1
Parent bin: Chromatin organisation > nucleosome remodeling > ISWI chromatin remodeling complexes
